# F511_13892 targets

Organism: Dorcoceras hygrometricum
Source: PlantRegMap
Method: promoter motif matches that lie in conserved elements or pass the FunTFBS conservation filter

Targets with a functional binding site (FunTFBS) (13):
F511_09571, F511_09697, F511_10925, F511_12625, F511_26181, F511_29591, F511_29691, F511_29926, F511_33697, F511_35980, F511_36873, F511_36908, F511_38233

Targets with a motif in a conserved element (36):
F511_25398, F511_00990, F511_18448, F511_19376, F511_33804, F511_22236, F511_12169, F511_26830, F511_21187, F511_12938, F511_12981, F511_26529, F511_35384, F511_33261, F511_32565, F511_38180, F511_08753, F511_00316, F511_06210, F511_39331, F511_07728, F511_39078, F511_15235, F511_25009, F511_32528,
F511_11933, F511_13638, F511_31095, F511_25279, F511_32559, F511_08999, F511_33482, F511_24888, F511_36264, F511_27824, F511_05336
